Gut microbiome atlas model msp_2009: Pentose phosphate pathway
Organism: unclassified Ruminococcaceae (metagenomic species pangenome msp_2009)
9 reactions.
The model file names no subsystems; reactions are grouped by the subsystem or pathway that their identifiers have in BiGG, VMH, KEGG or MetaCyc, so a group may be only a fragment of its pathway.

1. ATP:D-ribose 5-phosphotransferase (rxn00772), EC 2.7.1.15
   ATP + D-Ribose => ADP + ribose-5-phosphate  (cytosol)

2. ATP:D-ribose-5-phosphate pyrophosphotransferase (rxn00770), EC 2.7.6.1
   ATP + ribose-5-phosphate => AMP + PRPP  (cytosol)

3. D-Ribose 1,5-phosphomutase (rxn00778), EC 5.4.2.2, 5.4.2.7
   Ribose 1-phosphate <=> ribose-5-phosphate  (cytosol)

4. 2-Deoxy-D-ribose-5-phosphate acetaldehyde-lyase (rxn00784), EC 4.1.2.4
   deoxyribose-5-phosphate <=> Acetaldehyde + Glyceraldehyde3-phosphate  (cytosol)

5. Sedoheptulose-7-phosphate:D-glyceraldehyde-3-phosphate (rxn01200), EC 2.2.1.1
   Glyceraldehyde3-phosphate + Sedoheptulose7-phosphate => ribose-5-phosphate + D-Xylulose5-phosphate  (cytosol)

6. D-Ribulose-5-phosphate 3-epimerase (rxn01116), EC 5.1.3.1
   D-Ribulose5-phosphate <=> D-Xylulose5-phosphate  (cytosol)

7. 2-dehydro-3-deoxy-D-gluconate-6-phosphate (rxn03884), EC 4.1.2.14
   2-Keto-3-deoxy-6-phosphogluconate <=> Pyruvate + Glyceraldehyde3-phosphate  (cytosol)

8. ATP:2-dehydro-3-deoxy-D-gluconate 6-phosphotransferase (rxn01123), EC 2.7.1.45
   ATP + 2-keto-3-deoxygluconate => ADP + 2-Keto-3-deoxy-6-phosphogluconate  (cytosol)

9. D-arabino-3-Hexulose 6-phosphate formaldehyde-lyase (rxn03643), EC 4.1.2.-
   Formaldehyde + D-Ribulose5-phosphate => D-arabino-6-Phospho-hex-3-ulose  (cytosol)